# Valine, leucine and isoleucine degradation - Longispora agrisoli K20-0274
KEGG pathway lon00280
Organism: Longispora agrisoli K20-0274
Derived from the reference map by orthology, which does not show that the pathway is active here.
Only part of this genome's gene assignments is listed here.
Class: Metabolism > Amino acid metabolism

## Reactions
* Enzyme N6-(dihydrolipoyl)lysine => Enzyme N6-(lipoyl)lysine. Enzyme N6-(dihydrolipoyl)lysine + NAD+ <=> Enzyme N6-(lipoyl)lysine + NADH + H+ (R07618, EC 1.8.1.4). Catalysed by dihydrolipoyl dehydrogenase: lpdA (R8Z50_24740), lpdA (R8Z50_29470).
* (R)-Methylmalonyl-CoA <=> Succinyl-CoA (R00833, EC 5.4.99.2). Catalysed by methylmalonyl-CoA mutase: scpA (R8Z50_16845).
